Organism: Oryza sativa Japonica Group
Source: MapMan bin assignment (MapMan store resource 541)

Genes assigned to this bin (1):
- LOC4338362 (transcription factor IIIB 60 kDa subunit)

MapMan bin: RNA biosynthesis > RNA polymerase III-dependent transcription > TFIIIb transcription factor complex > component BRF
Identifier: 15.4.3.1
Parent bin: RNA biosynthesis > RNA polymerase III-dependent transcription > TFIIIb transcription factor complex
